A KEGG organism pathway
Organism: Sphaerospermopsis kisseleviana (Prokaryotes > Bacteria > Cyanobacteriota > Sphaerospermopsis)
Projected from a reference pathway through KEGG orthologs, so not all of it need apply to this organism.
Only part of this genome's gene assignments is listed here.

Reactions:
L-Glutamate => L-Glutamyl 5-phosphate. ATP + L-Glutamate <=> ADP + L-Glutamyl 5-phosphate (R00239, EC 2.7.2.11). Catalysed by glutamate 5-kinase: NIES73_41140.
L-Glutamyl 5-phosphate => L-Glutamate 5-semialdehyde. L-Glutamate 5-semialdehyde + Orthophosphate + NADP+ <=> L-Glutamyl 5-phosphate + NADPH + H+ (R03313, EC 1.2.1.41). Catalysed by glutamate-5-semialdehyde dehydrogenase: NIES73_13450, NIES73_23310.

The pathway described above: Carbapenem biosynthesis - Sphaerospermopsis kisseleviana
KEGG pathway skv00332
Class: Metabolism > Biosynthesis of other secondary metabolites

Carbapenems are broad-spectrum beta-lactam antibiotics, which are often considered as the antibiotics of last resort. A naturally occurring carbapenem, thienamycin, was first discovered in Streptomyces cattleya. This diagram shows how a simple carbapenem, carbapenem-3-carboxylate, is synthesized from malonyl-CoA and pyrroline-5-carboxylate. For structurally complex carbapenems, such as thienamycin, olivanic acid, epi-thienamycin and carbapenems of the OA-6129 group, uncertainty remains about the mechanism and timing for the inversion of the C-5 carbapenam bridgehead, the desaturation of the C-2/C-3 bond and the attachment of the C-2 and C-6 side chains.
